Siroheme biosynthesis in Metschnikowia bicuspidata var. bicuspidata NRRL YB-4993

Class: Porphyrin-containing compound metabolism. Proteins placed by automatic annotation (unreviewed entries).

Other members. Genes: METBIDRAFT_78812 (A0A1A0H8V0)
